RNA biosynthesis > transcriptional regulation > transcription factor (OFP)
Ananas comosus, MapMan bin assignment (PLAZA 5.0)

Identifier: 15.5.35
Parent bin: RNA biosynthesis > transcriptional regulation

Genes assigned to this bin (19):
- Aco007108
- Aco007824
- Aco011137
- LOC109721596 (transcription repressor OFP12)
- LOC109716591 (uncharacterized LOC109716591)
- Aco023868
- Aco015523
- LOC109722463 (transcription repressor OFP8-like)
- LOC109716133 (transcription repressor OFP4-like)
- Aco029040
- Aco022083
- LOC109722862 (transcription repressor OFP6-like)
- LOC109719147 (transcription repressor OFP2-like)
- LOC109707949 (transcription repressor OFP7-like)
- LOC109719052 (transcription repressor OFP1-like)
- Aco003765
- Aco018278
- LOC109725494 (probable transcription repressor OFP9)
- Aco006840
